Organism: Onychorhynchus coronatus. Proteins placed by automatic annotation (unreviewed entries).

Sub-pathway: (S)-3-hydroxy-3-methylglutaryl-CoA from 3-isovaleryl-CoA
Step 1 of 3: isovaleryl-CoA dehydrogenase (EC 1.3.8.4); short-chain acyl-CoA dehydrogenase (EC 1.3.8.1). Genes: Ivd (ONYCOR_R10112, A0A7K6AAA2)
  3-methylbutanoyl-CoA + oxidized [electron-transfer flavoprotein] + H(+) = 3-methylbut-2-enoyl-CoA + reduced [electron-transfer flavoprotein] [RHEA:12276]
  pentanoyl-CoA + oxidized [electron-transfer flavoprotein] + H(+) = (2E)-pentenoyl-CoA + reduced [electron-transfer flavoprotein] [RHEA:43456]
  butanoyl-CoA + oxidized [electron-transfer flavoprotein] + H(+) = (2E)-butenoyl-CoA + reduced [electron-transfer flavoprotein] [RHEA:24004]
  hexanoyl-CoA + oxidized [electron-transfer flavoprotein] + H(+) = (2E)-hexenoyl-CoA + reduced [electron-transfer flavoprotein] [RHEA:43464]
Step 2 of 3: methylcrotonoyl-CoA carboxylase (EC 6.4.1.4). Genes: ONYCOR_R11201 (A0A7K5ZTS4), Mccc2 (ONYCOR_R02836, A0A7K6A223)
  3-methylbut-2-enoyl-CoA + hydrogencarbonate + ATP = 3-methyl-(2E)-glutaconyl-CoA + ADP + phosphate + H(+) [RHEA:13589]

Pathway: L-leucine degradation (amino-acid degradation) in Onychorhynchus coronatus.
